# Amino acid metabolism > biosynthesis > shikimate family > phenylalanine and tyrosine > prephenate aminotransferase (PPA-AT)

Organism: Dioscorea dumetorum
Source: MapMan bin assignment (PLAZA 5.0)

Genes assigned to this bin (2):
- DDU848G0024
- DDU879G0163

Identifier: 4.1.5.2.2
Parent bin: Amino acid metabolism > biosynthesis > shikimate family > phenylalanine and tyrosine
